Organism: Zoysia japonica ssp. nagirizaki
Source: MapMan bin assignment (PLAZA 5.0)

Hydroxycinnamaldehyde dehydrogenase (3):
Zjn_sc00037.1.g01300.1.am.mk, Zjn_sc00036.1.g03290.1.sm.mkhc, Zjn_sc00069.1.g02590.1.am.mk

MapMan bin: Cell wall organisation > cell wall hydroxycinnamic acids
Identifier: 21.5
Parent bin: Cell wall organisation
Child terms with annotated genes: Cell wall organisation > cell wall hydroxycinnamic acids > hydroxycinnamaldehyde dehydrogenase (3)
